octanoyl-[acyl-carrier protein] biosynthesis (mitochondria, yeast)

Organism: Zea mays CML322
Source: MaizeGDB_E2P2_CML322 E2P2 pathway table (computationally predicted pathway/genome database)
The source copy stores no step order; order and directions below are inferred from shared metabolites.

Reaction steps:
1. ATP + acetyl-CoA + hydrogen carbonate => ADP + phosphate + malonyl-CoA + H+ (EC 6.4.1.2; ACETYL-COA-CARBOXYLTRANSFER-RXN)
   enzyme: acetyl-CoA carboxylase, encoded by Zm00025ab030310, Zm00025ab066440, Zm00025ab089000, Zm00025ab096100, Zm00025ab186470, Zm00025ab232570, Zm00025ab280790, Zm00025ab284690, Zm00025ab309230, Zm00025ab436300, Zm00025ab444970, Zm00025ab453150, Zm00025ab453430
2. an acetyl-[acp] + a malonyl-[acp] + H+ => a soluble [acyl-carrier protein] + an acetoacetyl-[acp] + CO2 (EC 2.3.1.41, 2.3.1.179; 3-OXOACYL-ACP-SYNTH-BASE-RXN)
   enzyme: beta-ketoacyl-[acyl-carrier-protein] synthase I, encoded by Zm00025ab112950, Zm00025ab339870, Zm00025ab407840

Genes (16): Zm00025ab030310, Zm00025ab066440, Zm00025ab089000, Zm00025ab096100, Zm00025ab186470, Zm00025ab232570, Zm00025ab280790, Zm00025ab284690, Zm00025ab309230, Zm00025ab436300, Zm00025ab444970, Zm00025ab453150, Zm00025ab453430, Zm00025ab112950, Zm00025ab339870, Zm00025ab407840

Identifier: PWY-7388
Synonyms: octanoyl-ACP biosynthesis (mitochondria, yeast)
Pathway class: Fatty Acid Biosynthesis
Evidence in the reference record: computational
